Riboflavin biosynthesis in Candidatus Syntropharchaeum butanivorans

Class: Cofactor biosynthesis. Proteins placed by automatic annotation (unreviewed entries).

Sub-pathway: 2-hydroxy-3-oxobutyl phosphate from D-ribulose 5-phosphate
Step 1 of 1: 3,4-dihydroxy-2-butanone-4-phosphate synthase (EC 4.1.99.12). Genes: SBU_000138 (A0A1F2P6V3)
  D-ribulose 5-phosphate = (2S)-2-hydroxy-3-oxobutyl phosphate + formate + H(+) [RHEA:18457]

Sub-pathway: riboflavin from 2-hydroxy-3-oxobutyl phosphate and 5-amino-6-(D-ribitylamino)uracil
Step 1 of 2: 6,7-dimethyl-8-ribityllumazine synthase (EC 2.5.1.78). Genes: ribH (SBU_000595, A0A1F2P612)
  (2S)-2-hydroxy-3-oxobutyl phosphate + 5-amino-6-(D-ribitylamino)uracil = 6,7-dimethyl-8-(1-D-ribityl)lumazine + phosphate + 2 H2O + H(+) [RHEA:26152]
Step 2 of 2: riboflavin synthase (EC 2.5.1.9). Genes: SBU_000519 (A0A1F2P6D7)
  2 6,7-dimethyl-8-(1-D-ribityl)lumazine + H(+) = 5-amino-6-(D-ribitylamino)uracil + riboflavin [RHEA:20772]

Not placed at a step:
Member: 2,5-diamino-6-(ribosylamino)-4(3H)-pyrimidinone 5'-phosphate reductase (EC 1.1.1.302). Genes: SBU_000833 (A0A1F2P6I2)
  2,5-diamino-6-(1-D-ribitylamino)pyrimidin-4(3H)-one 5'-phosphate + NAD(+) = 2,5-diamino-6-(1-D-ribosylamino)pyrimidin-4(3H)-one 5'-phosphate + NADH + H(+) [RHEA:27274]
  2,5-diamino-6-(1-D-ribitylamino)pyrimidin-4(3H)-one 5'-phosphate + NADP(+) = 2,5-diamino-6-(1-D-ribosylamino)pyrimidin-4(3H)-one 5'-phosphate + NADPH + H(+) [RHEA:27278]
Other members. Genes: SBU_001563 (A0A1F2P320)
